L-methionine biosynthesis via de novo pathway in Brevibacillus centrosporus

Class: Amino-acid biosynthesis. Proteins placed by automatic annotation (unreviewed entries).

Sub-pathway: L-homoserine from L-aspartate
Step 1 of 3: aspartate kinase (EC 2.7.2.4). Genes: SAMN05518846_102194 (A0A1I3NWS6), SAMN05518846_114133 (A0A1I4A3H2), SAMN05518846_11699 (A0A1I4B0B1)
  L-aspartate + ATP = 4-phospho-L-aspartate + ADP [RHEA:23776]
Step 2 of 3: aspartate-semialdehyde dehydrogenase (EC 1.2.1.11). Genes: asd (SAMN05518846_102193, A0A1I3NY34)
  L-aspartate 4-semialdehyde + phosphate + NADP(+) = 4-phospho-L-aspartate + NADPH + H(+) [RHEA:24284]
Step 3 of 3: homoserine dehydrogenase (EC 1.1.1.3). Genes: SAMN05518846_102462 (A0A1I3PQV2), SAMN05518846_104408 (A0A1I3T2P7), SAMN05518846_108231 (A0A1I3WR29)
  L-homoserine + NADP(+) = L-aspartate 4-semialdehyde + NADPH + H(+) [RHEA:15761]

Sub-pathway: L-methionine from L-homocysteine (MetE route)
Step 1 of 1: 5-methyltetrahydropteroyltriglutamate--homocysteine S-methyltransferase (EC 2.1.1.14). Genes: metE (SAMN05518846_12535, A0A1I4DMU5)
  5-methyltetrahydropteroyltri-L-glutamate + L-homocysteine = tetrahydropteroyltri-L-glutamate + L-methionine [RHEA:21196]

Sub-pathway: L-methionine from L-homocysteine (MetH route)
Step 1 of 1: methionine synthase (EC 2.1.1.13). Genes: SAMN05518846_105115 (A0A1I3TYR4)
  (6S)-5-methyl-5,6,7,8-tetrahydrofolate + L-homocysteine = (6S)-5,6,7,8-tetrahydrofolate + L-methionine [RHEA:11172]

Sub-pathway: O-acetyl-L-homoserine from L-homoserine
Step 1 of 1: homoserine O-acetyltransferase (EC 2.3.1.31). Genes: metAA (SAMN05518846_103202, A0A1I3QZR8)
  L-homoserine + acetyl-CoA = O-acetyl-L-homoserine + CoA [RHEA:13701]
